Base excision repair - Marvinbryantia formatexigens
KEGG pathway mfor03410
Organism: Marvinbryantia formatexigens (Prokaryotes > Bacteria > Clostridia > Marvinbryantia)
Projected from a reference pathway through KEGG orthologs, so not all of it need apply to this organism.
Only part of this genome's gene assignments is listed here.
Class: Genetic Information Processing > Replication and repair

Base excision repair (BER) is the predominant DNA damage repair pathway for the processing of small base lesions, derived from oxidation and alkylation damages. BER is normally defined as DNA repair initiated by lesion-specific DNA glycosylases and completed by either of the two sub-pathways: short-patch BER where only one nucleotide is replaced and long-patch BER where 2-13 nucleotides are replaced. Each sub-pathway of BER relies on the formation of protein complexes that assemble at the site of the DNA lesion and facilitate repair in a coordinated fashion. This process of complex formation appears to provide an increase in specificity and efficiency to the BER pathway, thereby facilitating the maintenance of genome integrity by preventing the accumulation of highly toxic repair intermediates.

## Genes
  NQ534_08780: exodeoxyribonuclease III [K01142; EC 3.1.11.2]
  NQ534_06970: deoxyribonuclease IV [K01151; EC 3.1.21.2]
  NQ534_20650: DNA-3-methyladenine glycosylase I [K01246; EC 3.2.2.20]
  ligA (NQ534_20350): NAD-dependent DNA ligase LigA [K01972; EC 6.5.1.2]
  polA (NQ534_18805): DNA polymerase I [K02335; EC 2.7.7.7]
  mutY (NQ534_00320): A\/G-specific adenine glycosylase [K03575; EC 3.2.2.31]
  NQ534_00180: uracil-DNA glycosylase [K03648; EC 3.2.2.27]
  recJ (NQ534_00230): single-stranded-DNA-specific exonuclease [K07462; EC 3.1.-.-]
  mutM (NQ534_12970): DNA-formamidopyrimidine glycosylase [K10563; EC 3.2.2.23, 4.2.99.18]
  NQ534_12505: endonuclease III [K10773; EC 3.2.2.-, 4.2.99.18]
